Glycolate biosynthesis in Brevundimonas vancanneytii

Class: Organic acid metabolism. Proteins placed by automatic annotation (unreviewed entries).

Sub-pathway: glycolate from 2-phosphoglycolate
Step 1 of 1: phosphoglycolate phosphatase (EC 3.1.3.18). Genes: gph (NCTC9239_01764, A0A4P1K5L7)
  2-phosphoglycolate + H2O = glycolate + phosphate [RHEA:14369]
